Streptomycin biosynthesis in Methanosarcina vacuolata Z-761
Subsystem of KBase model GCF_000969905.1, a genome-scale metabolic model of Methanosarcina vacuolata Z-761. It holds 6 reactions and 5 genes.
The model file names no subsystems; reactions are grouped by the subsystem or pathway that their identifiers have in BiGG, VMH, KEGG or MetaCyc, so a group may be only a fragment of its pathway.

reaction | equation | compartment | EC | gene rule | PMID
dTTP:alpha-D-glucose-1-phosphate thymidylyltransferase | Glucose-1-phosphate + TTP ⇌ PPi + dTDPglucose | cytosol | 2.7.7.24 | glmU | -
dTDPglucose 4,6-hydro-lyase | dTDPglucose → H2O + dTDP-4-oxo-6-deoxy-D-glucose | cytosol | 4.2.1.46 | MSVAZ_RS04435 and MSVAZ_RS00150 | -
dTDP-4-dehydro-6-deoxy-D-glucose 3,5-epimerase | dTDP-4-oxo-6-deoxy-D-glucose → dTDP-4-oxo-L-rhamnose | cytosol | 5.1.3.13 | - | -
dTDP-6-deoxy-L-mannose:NADP+ 4-oxidoreductase | NADPH + H+ + dTDP-4-oxo-L-rhamnose → NADP + dTDP-rhamnose | cytosol | 1.1.1.133 | - | -
1D-myo-Inositol 3-phosphate phosphohydrolase | H2O + Inositol 3-phosphate → Phosphate + L-Inositol | cytosol | 3.1.3.25 | MSVAZ_RS10715 | -
myo-Inositol:NAD+ 2-oxidoreductase | NAD + L-Inositol ⇌ NADH + H+ + 2-Inosose | cytosol | 1.1.1.18 | MSVAZ_RS00730 | -

Genes: MSVAZ_RS04435, MSVAZ_RS00150, MSVAZ_RS00730, glmU, MSVAZ_RS10715